Pathway: Ras signaling pathway - Bos taurus (cow)
KEGG pathway bta04014
Organism: Bos taurus (cow) (Eukaryotes > Animals > Mammals > Artiodactyla)
Projected from a reference pathway through KEGG orthologs, so not all of it need apply to this organism.
Class: Environmental Information Processing > Signal transduction

The Ras proteins are GTPases that function as molecular switches for signaling pathways regulating cell proliferation, survival, growth, migration, differentiation or cytoskeletal dynamism. Ras proteins transduce signals from extracellular growth factors by cycling between inactive GDP-bound and active GTP-bound states. The exchange of GTP for GDP on RAS is regulated by guanine nucleotide exchange factors (GEFs) and GTPase-activating proteins (GAPs). Activated RAS (RAS-GTP) regulates multiple cellular functions through effectors including Raf, phosphatidylinositol 3-kinase (PI3K) and Ral guanine nucleotide-dissociation stimulator (RALGDS).

[Interactions and regulation (reference wiring, genes placed by orthology)]
  GDP binds HRAS group (HRAS, KRAS, NRAS, MRAS, RRAS, RRAS2, 100847184 [HRAS]).
  NF1 activates HRAS group.
  HRAS group activates RASSF1, RASSF5, TIAM1, PIK3CA group (PIK3CA, PIK3CD, PIK3CB, PIK3R1, PIK3R2, PIK3R3), AFDN, RAF1, RALGDS, RGL1, RGL2, PLCE1, RIN1 and RALBP1.
  HRAS group inhibits BRAP and RAPGEF5.
  RASSF5 activates STK4.
  RASSF1 activates STK4 and TIAM1.
  RASSF1 binds RASSF5.
  STK4 binds STK4.
  TIAM1 activates RAC1/RAC2/RAC3.
  RAC1/RAC2/RAC3 activates PAK1 group (PAK1, PAK2, PAK3, PAK4, PAK5, PAK6) and RHOA.
  PIK3CA group activates RAC1/RAC2/RAC3.
  PIK3CA group activates Phosphatidylinositol-3,4,5-trisphosphate.
  Phosphatidylinositol-3,4,5-trisphosphate activates TIAM1 and AKT3/AKT1/AKT2.
  AKT3/AKT1/AKT2 activates IKBKG/CHUK/IKBKB.
  AKT3/AKT1/AKT2 inhibits BAD and RALGAPA2/RALGAPA1/RALGAPB by phosphorylation.
  AKT3/AKT1/AKT2 inhibits FOXO4.
  BAD inhibits BCL2L1.
  IKBKG/CHUK/IKBKB activates NFKB1/RELA.
  RALGAPA2/RALGAPA1/RALGAPB inhibits RALA/RALB.
  RALA/RALB activates MAPK9/MAPK10/MAPK8, EXOC2, PLD1/PLD2 and RALBP1.
  EXOC2 activates TBK1.
  TBK1 activates REL.
  RALBP1 activates CDC42 and RAC1/RAC2/RAC3.
  CDC42 activates MAPK9/MAPK10/MAPK8.
  FOXO4 activates FASLG.
  RGL2 activates RALA/RALB.
  RGL1 activates RALA/RALB.
  RALGDS activates RALA/RALB.
  RAF1 activates MAP2K1/MAP2K2/101905399 [MAP2K1] by phosphorylation.
  MAP2K1/MAP2K2/101905399 [MAP2K1] activates MAPK1/MAPK3 by phosphorylation.
  MAPK1/MAPK3 activates PLA1A group (PLA1A, PLA2G12B, PLA2G1B, PLA2G2D1, PLA2G2D4, PLA2G2C, PLA2G2E, PLA2G2A, PLA2G12A, PLA2G3, PLA2G2F, PLA2G5, PLA2G4B, PLA2G4F, PLA2G4A, PLA2G4E, PLA2G4D, PLA2G6, PLA2G16, 112443425 [PLA2G], 613966 [PLA2G], 615045 [PLA2G], 100336631 [PLA2G16], 614402 [PLA2G16], 618367 [PLA2G16]), ELK1 and ETS1/ETS2.
  RAPGEF5 activates RAP1A/RAP1B/789148 [RAP1B].
  BRAP inhibits KSR1/KSR2.
  PLCE1 activates Diacylglycerol and D-myo-Inositol 1,4,5-trisphosphate.
  Diacylglycerol activates PRKCA/PRKCB/PRKCG.
  RALBP1 activates ARF6.
  ARF6 activates RAC1.
  RIN1 activates ABL1/ABL2 and RAB5A/RAB5B/RAB5C.
  RASA1 group (RASA1, RASA2, RASA3, RASA4B, SYNGAP1, RASAL1, RASAL2, RASAL3) activates HRAS group.
  EGF group (EGF, TGFA, FGF1, FGF2, FGF17, FGF8, FGF10, FGF22, FGF18, FGF5, FGF20, FGF6, FGF16, FGF9, FGF7, FGF4, FGF3, FGF19, FGF21, FGF23, NGF, BDNF, NTF3, NTF4, INS, IGF1, IGF2, PDGFA, PDGFB, PDGFD, PDGFC, CSF1, KITLG, FLT3LG, VEGFA, VEGFB, PGF, VEGFC, VEGFD, HGF, ANGPT1, ANGPT2, ANGPT4, EFNA1, EFNA3, EFNA2, EFNA4, EFNA5) activates EGFR group (EGFR, FGFR1, FGFR2, FGFR3, FGFR4, NGFR, NTRK1, NTRK2, INSR, IGF1R, PDGFRA, PDGFRB, CSF1R, KIT, FLT3, FLT1, FLT4, KDR, MET, TEK, EPHA2).
  EGFR group activates SHC1 group (SHC1, SHC3, SHC4, SHC2).
  SHC1 group binds GRB2.
  GRB2 binds GAB1/GAB2 and PTPN11B/PTPN11.
  GRB2 activates SOS2/SOS1.
  SOS2/SOS1 activates HRAS group.
  100300850 [TRAV]/100300510 [TRBV]/509513 [TRBV] activates ZAP70.
  ZAP70 activates LAT.
  LAT activates PLCG1/PLCG2.
  PLCG1/PLCG2 activates Diacylglycerol.
  Diacylglycerol indirectly activates RASGRP1 group (RASGRP1, RASGRP2, RASGRP3, RASGRP4).
  RASGRP1 group activates HRAS group.
  HTR7 activates GNB1 group (GNB1, GNB2, GNB3, GNB4, GNB5, GNG2, GNG3, GNG4, GNG5, GNG7, GNG8, GNG10, GNG11, GNG12, GNG14, GNG13, GNGT1, GNGT2, 104968964 [GNG5]).
  HTR7 indirectly activates 3',5'-Cyclic AMP and Calcium cation.
  3',5'-Cyclic AMP activates PRKACA/PRKACB.
  PRKACA/PRKACB activates RASGRF1/RASGRF2 by phosphorylation.
  RASGRF1/RASGRF2 activates HRAS group.
  GNB1 group activates RASGRF1/RASGRF2.
  Calcium cation activates CALM2 group (CALM2, CALM, CALM3, CALML5, CALML4, CALM1, CALML6, 104973792 [CALM]).
  CALM2 group activates RASGRF1/RASGRF2.
  GTP binds HRAS group.
  SHOC2 binds HRAS group and RAF1.
  SOS2/SOS1 activates KRAS group (HRAS, KRAS, NRAS, 100847184 [HRAS]) and MRAS.
  MRAS activates RASSF5, PIK3CA group, AFDN and RAPGEF5.
  KRAS group activates RASSF5, TIAM1, PIK3CA group, AFDN, RAF1, BRAP, RALGDS, PLCE1 and RIN1.
  RASGRP1 group activates KRAS group.
  RASGRF1 activates KRAS group, MRAS and RRAS.
  RRAS activates RASSF5, PIK3CA group, RAF1, RALGDS, PLCE1 and RALBP1.

[Genes]
  GNG4 (100125276): guanine nucleotide-binding protein G(I)/G(S)/G(O) subunit gamma-4 [K04541]
  AKT3 (100137872): RAC-gamma serine/threonine-protein kinase [K04456; EC 2.7.11.1]
  SOS2 (100138040): son of sevenless homolog 2 [K03099]
  KSR1 (100138565): kinase suppressor of Ras 1 isoform X3 [K14958]
  ARF6 (100294979): ADP-ribosylation factor 6 [K07941]
  CALM2 (100297344): calmodulin-2 [K02183]
  HRAS (100298939): GTPase HRas isoform 1 [K02833]
  FGF17 (100300257): fibroblast growth factor 17 isoform X1 [K04358]
  100300510: T-cell receptor beta chain V region [K10785]
  100300850: T cell receptor alpha chain V region [K10784]
  GRIN1 (100336579): glutamate receptor ionotropic, NMDA 1 isoform X1 [K05208]
  100336631: phospholipase A and acyltransferase 3 [K16817; EC 3.1.1.32, 3.1.1.4]
  PLCG2 (100337091): 1-phosphatidylinositol 4,5-bisphosphate phosphodiesterase gamma-2 [K05859; EC 3.1.4.11]
  PLA2G12B (100337447): group XIIB secretory phospholipase A2-like protein isoform X1 [K01047; EC 3.1.1.4]
  100847184: GTPase HRas-like [K02833]
  101905399: LOW QUALITY PROTEIN: dual specificity mitogen-activated protein kinase kinase 1-like [K04368; EC 2.7.12.2]
  104968964: guanine nucleotide-binding protein G(I)\/G(S)\/G(O) subunit gamma-5 [K04542]
  104973792: uncharacterized protein LOC104973792 [K02183]
  112443425: group IID secretory phospholipase A2-like isoform X1 [K01047; EC 3.1.1.4]
  INS (280829): insulin preproprotein [K04526]
  KIT (280832): mast/stem cell growth factor receptor Kit precursor [K05091; EC 2.7.10.1]
  MET (280855): hepatocyte growth factor receptor precursor [K05099; EC 2.7.10.1]
  NF1 (280877): neurofibromin isoform 1 [K08052]
  PGF (280894): placenta growth factor precursor [K16859]
  TEK (280939): angiopoietin-1 receptor precursor [K05121; EC 2.7.10.1]
  AKT1 (280991): RAC-alpha serine/threonine-protein kinase [K04456; EC 2.7.11.1]
  CHUK (281073): inhibitor of nuclear factor kappa-B kinase subunit alpha [K04467; EC 2.7.11.10]
  CSF1 (281094): macrophage colony-stimulating factor 1 precursor [K05453]
  ETS2 (281148): protein C-ets-2 [K21932]
  FGF1 (281160): fibroblast growth factor 1 [K18496]
  FGF2 (281161): fibroblast growth factor 2 precursor [K18497]
  GNB1 (281201): guanine nucleotide-binding protein G(I)/G(S)/G(T) subunit beta-1 [K04536]
  GNB2 (281202): guanine nucleotide-binding protein G(I)/G(S)/G(T) subunit beta-2 [K04537]
  GNG2 (281203): guanine nucleotide-binding protein G(I)/G(S)/G(O) subunit gamma-2 [K07826]
  GNG3 (281204): guanine nucleotide-binding protein G(I)/G(S)/G(O) subunit gamma-3 [K04540]
  IGF1 (281239): insulin-like growth factor I preproprotein [K05459]
  IGF2 (281240): insulin-like growth factor II preproprotein [K13769]
  NGF (281350): beta-nerve growth factor precursor [K02582]
  RAC1 (281440): ras-related C3 botulinum toxin substrate 1 [K04392]
  VEGFA (281572): vascular endothelial growth factor A isoform 3 precursor [K05448]
  FGFR1 (281768): fibroblast growth factor receptor 1 precursor [K04362; EC 2.7.10.1]
  FGFR3 (281769): fibroblast growth factor receptor 3 precursor [K05094; EC 2.7.10.1]
  GNGT1 (281796): guanine nucleotide-binding protein G(T) subunit gamma-T1 [K04548]
  GNGT2 (281797): guanine nucleotide-binding protein G(I)/G(S)/G(O) subunit gamma-T2 [K04549]
  IGF1R (281848): insulin-like growth factor 1 receptor precursor [K05087; EC 2.7.10.1]
  IKBKB (281854): inhibitor of nuclear factor kappa-B kinase subunit beta [K07209; EC 2.7.11.10]
  IKBKG (281855): NF-kappa-B essential modulator [K07210]
  KITLG (281885): kit ligand precursor [K05461]
  PLCG1 (281987): 1-phosphatidylinositol 4,5-bisphosphate phosphodiesterase gamma-1 [K01116; EC 3.1.4.11]
  PRKCA (282001): protein kinase C alpha type [K02677; EC 2.7.11.13]
  PRKCG (282002): protein kinase C gamma type [K19663; EC 2.7.11.13]
  RAP1A (282031): ras-related protein Rap-1A [K04353]
  RASA1 (282032): ras GTPase-activating protein 1 [K04352]
  VEGFB (282121): vascular endothelial growth factor B precursor [K16858]
  VEGFC (282122): vascular endothelial growth factor C precursor [K05449]
  ANGPT1 (282140): angiopoietin-1 precursor [K05465]
  ANGPT2 (282141): angiopoietin-2 precursor [K05466]
  BCL2L1 (282152): bcl-2-like protein 1 [K04570]
  FLT3LG (282233): fms-related tyrosine kinase 3 ligand precursor [K05454]
  PDGFRA (282301): platelet-derived growth factor receptor alpha precursor [K04363; EC 2.7.10.1]
  PIK3CA (282306): phosphatidylinositol 4,5-bisphosphate 3-kinase catalytic subunit alpha isoform [K00922; EC 2.7.1.153]
  PIK3R1 (282307): phosphatidylinositol 3-kinase regulatory subunit alpha [K02649]
  PIK3R2 (282308): phosphatidylinositol 3-kinase regulatory subunit beta [K02649]
  PRKACA (282322): cAMP-dependent protein kinase catalytic subunit alpha [K04345; EC 2.7.11.11]
  PRKACB (282323): cAMP-dependent protein kinase catalytic subunit beta [K04345; EC 2.7.11.11]
  PRKCB (282325): protein kinase C beta type [K19662; EC 2.7.11.13]
  PLA2G1B (282457): phospholipase A2 preproprotein [K01047; EC 3.1.1.4]
  RASA3 (282532): ras GTPase-activating protein 3 [K12380]
  HGF (282879): hepatocyte growth factor precursor [K05460]
  VEGFD (286799): vascular endothelial growth factor D precursor [K05449]
  GNG12 (286850): guanine nucleotide-binding protein G(I)/G(S)/G(O) subunit gamma-12 [K04347]
  PIK3R3 (286865): phosphatidylinositol 3-kinase regulatory subunit gamma [K02649]
  GNG5 (287018): guanine nucleotide-binding protein G(I)/G(S)/G(O) subunit gamma-5 [K04542]
  FGFR4 (317696): fibroblast growth factor receptor 4 precursor [K05095; EC 2.7.10.1]
  FGF8 (326284): fibroblast growth factor 8 precursor [K04358]
  FGF10 (326285): fibroblast growth factor 10 precursor [K04358]
  CALM (326597): calmodulin [K02183]
  RAC2 (327671): ras-related C3 botulinum toxin substrate 2 [K07860]
  MAPK1 (327672): mitogen-activated protein kinase 1 [K04371; EC 2.7.11.24]
  RAP1B (327708): ras-related protein Rap-1b [K07836]
  FLT4 (338031): vascular endothelial growth factor receptor 3 isoform X1 [K05097; EC 2.7.10.1]
  RHOA (338049): transforming protein RhoA [K04513]
  NGFR (353110): tumor necrosis factor receptor superfamily member 16 precursor [K02583]
  NTRK1 (353111): high affinity nerve growth factor receptor isoform X1 [K03176; EC 2.7.10.1]
  FGFR2 (404193): fibroblast growth factor receptor 2 [K05093; EC 2.7.10.1]
  FASLG (407111): tumor necrosis factor ligand superfamily member 6 [K04389]
  KDR (407170): vascular endothelial growth factor receptor 2 precursor [K05098; EC 2.7.10.1]
  EGFR (407217): epidermal growth factor receptor [K04361; EC 2.7.10.1]
  INSR (408017): insulin receptor isoform X1 [K04527; EC 2.7.10.1]
  PLA2G2D1 (494318): calcium-dependent phospholipase A2 PLA2G2D1 precursor [K01047; EC 3.1.1.4]
  FLT1 (503620): vascular endothelial growth factor receptor 1 precursor [K05096; EC 2.7.10.1]
  PLA2G2D4 (503625): calcium-dependent phospholipase A2 PLA2G2D4 precursor [K01047; EC 3.1.1.4]
  RGL2 (504334): ral guanine nucleotide dissociation stimulator-like 2 [K17636]
  ZAP70 (504509): tyrosine-protein kinase ZAP-70 [K07360; EC 2.7.10.2]
  PIK3CD (504531): phosphatidylinositol 4,5-bisphosphate 3-kinase catalytic subunit delta isoform [K00922; EC 2.7.1.153]
  AFDN (504856): afadin isoform X6 [K05702]
  PLA2G2C (504978): putative inactive group IIC secretory phospholipase A2 [K01047; EC 3.1.1.4]
  RALB (505238): ras-related protein Ral-B [K07835]
  PLA2G4B (505485): cytosolic phospholipase A2 beta [K16342; EC 3.1.1.4]
  NTRK2 (505824): BDNF/NT-3 growth factors receptor precursor [K04360; EC 2.7.10.1]
  PDGFA (505908): platelet-derived growth factor subunit A precursor [K04359]
  PLA2G2E (506243): group IIE secretory phospholipase A2 precursor [K01047; EC 3.1.1.4]
  NRAS (506322): GTPase NRas [K07828]
  NTF4 (506660): neurotrophin-4 precursor [K12457]
  PLA2G16 (506802): group XVI phospholipase A2 [K16817; EC 3.1.1.32, 3.1.1.4]
  RALGAPA2 (507082): ral GTPase-activating protein subunit alpha-2 isoform X1 [K25768]
  SHC1 (507196): SHC-transforming protein 1 isoform b [K06279]
  PLA2G2A (507201): phospholipase A2, membrane associated precursor [K01047; EC 3.1.1.4]
  EFNA1 (507319): ephrin-A1 precursor [K05462]
  RELA (508233): transcription factor p65 [K04735]
  REL (509135): proto-oncogene c-Rel [K09254]
  RIN1 (509295): ras and Rab interactor 1 [K17638]
  CSF1R (509418): macrophage colony-stimulating factor 1 receptor precursor [K05090; EC 2.7.10.1]
  509513: T-cell receptor beta chain V region [K10785]
  RASSF1 (510276): ras association domain-containing protein 1 [K09850]
  MAP2K2 (510434): dual specificity mitogen-activated protein kinase kinase 2 [K04369; EC 2.7.12.2]
  SHOC2 (511417): leucine-rich repeat protein SHOC-2 [K19613]
  GNG11 (511812): guanine nucleotide-binding protein G(I)/G(S)/G(O) subunit gamma-11 [K04546]
  ABL2 (511845): tyrosine-protein kinase ABL2 [K08887; EC 2.7.10.2]
  RASGRP2 (512056): RAS guanyl-releasing protein 2 [K12361]
  SHC3 (512696): SHC-transforming protein 3 isoform X3 [K06279, K17448]
  FLT3 (512700): receptor-type tyrosine-protein kinase FLT3 isoform X1 [K05092; EC 2.7.10.1]
  EPHA2 (512798): ephrin type-A receptor 2 precursor [K05103; EC 2.7.10.1]
  RASAL1 (512872): rasGAP-activating-like protein 1 isoform X1 [K17632]
  GNB3 (513340): guanine nucleotide-binding protein G(I)/G(S)/G(T) subunit beta-3 [K07825]
  EXOC2 (513431): exocyst complex component 2 [K17637]
  PAK5 (513432): serine/threonine-protein kinase PAK 7 [K05736; EC 2.7.11.1]
  PAK2 (513673): serine/threonine-protein kinase PAK 2 [K04410; EC 2.7.11.1]
  RALGDS (513723): ral guanine nucleotide dissociation stimulator [K08732]
  PLD1 (514554): phospholipase D1 [K01115; EC 3.1.4.4]
  LAT (514735): linker for activation of T-cells family member 1 precursor [K07362]
  STK4 (514886): serine/threonine-protein kinase 4 [K04411]
  PLA1A (515900): phospholipase A1 member A precursor [K13618; EC 3.1.1.111]
  GNG13 (517006): guanine nucleotide-binding protein G(I)/G(S)/G(O) subunit gamma-13 [K04547]
  PIK3CB (517948): phosphatidylinositol 4,5-bisphosphate 3-kinase catalytic subunit beta isoform [K00922; EC 2.7.1.153]
  BRAP (518844): BRCA1-associated protein [K10632; EC 2.3.2.27]
  PLCE1 (519037): 1-phosphatidylinositol 4,5-bisphosphate phosphodiesterase epsilon-1 [K05860; EC 3.1.4.11]
  RRAS2 (519269): ras-related protein R-Ras2 [K07830]
  RAPGEF5 (519566): rap guanine nucleotide exchange factor 5 isoform X1 [K08019]
  FGF22 (519657): fibroblast growth factor 22 precursor [K04358]
  RASGRF1 (520039): ras-specific guanine nucleotide-releasing factor 1 [K04349]
  CALM3 (520277): calmodulin-3 [K02183]
  CALML5 (520404): calmodulin-like protein 5 [K02183]
  RAF1 (521196): RAF proto-oncogene serine/threonine-protein kinase [K04366; EC 2.7.11.1]
  RASA4B (521224): ras GTPase-activating protein 4B isoform X1 [K17630]
  PLA2G2A (521383): phospholipase A2, membrane associated precursor [K01047; EC 3.1.1.4]
  FGF19 (521475): fibroblast growth factor 19 [K22603]
  PLD2 (522159): phospholipase D2 [K01115; EC 3.1.4.4]
  RGL1 (522344): ral guanine nucleotide dissociation stimulator-like 1 [K17635]
  PLA2G4F (522866): cytosolic phospholipase A2 zeta [K16342; EC 3.1.1.4]
  RALBP1 (523324): ralA-binding protein 1 [K08773]
  RASGRP3 (523745): ras guanyl-releasing protein 3 [K12362]
  GRIN2A (524212): glutamate receptor ionotropic, NMDA 2A [K05209]
  SHC4 (524734): SHC-transforming protein 4 [K06279, K17449]
  RASGRF2 (524957): ras-specific guanine nucleotide-releasing factor 2 isoform X1 [K12326]
  PLA2G4A (525072): cytosolic phospholipase A2 [K16342; EC 3.1.1.4]
  PDGFD (525931): platelet-derived growth factor D [K05450]
  GNB4 (525962): guanine nucleotide-binding protein subunit beta-4 [K04538]
  PLA2G4E (526364): cytosolic phospholipase A2 epsilon isoform X1 [K16342; EC 3.1.1.4]
  PTPN11B (526769): tyrosine-protein phosphatase non-receptor type 11 isoform X8 [K07293; EC 3.1.3.48]
  PDGFRB (527165): platelet-derived growth factor receptor beta precursor [K05089; EC 2.7.10.1]
  PLA2G12A (527214): group XIIA secretory phospholipase A2 precursor [K01047; EC 3.1.1.4]
  PLA2G3 (527631): group 3 secretory phospholipase A2 precursor [K01047; EC 3.1.1.4]
  GAB2 (529346): GRB2-associated-binding protein 2 isoform X3 [K08091]
  RASGRP4 (529375): RAS guanyl-releasing protein 4 [K12363]
  GNG14 (529425): putative guanine nucleotide-binding protein G(I)/G(S)/G(O) subunit gamma-14 [K04347]
  FGF23 (530239): fibroblast growth factor 23 [K22428]
  EGF (530315): LOW QUALITY PROTEIN: pro-epidermal growth factor [K04357]
  PLA2G4D (531209): cytosolic phospholipase A2 delta [K16342; EC 3.1.1.4]
  MAPK3 (531391): mitogen-activated protein kinase 3 [K04371; EC 2.7.11.24]
  NTF3 (532393): neurotrophin-3 precursor [K04356]
  CDC42 (532712): cell division control protein 42 homolog [K04393]
  RASGRP1 (533125): RAS guanyl-releasing protein 1 [K04350]
  TBK1 (533141): serine/threonine-protein kinase TBK1 [K05410; EC 2.7.11.10]
  MAP2K1 (533199): dual specificity mitogen-activated protein kinase kinase 1 [K04368; EC 2.7.12.2]
  SHC2 (533455): SHC-transforming protein 2 [K06279, K17447]
  RASA2 (533491): ras GTPase-activating protein 2 [K08053]
  PTPN11 (533590): tyrosine-protein phosphatase non-receptor type 11 isoform X3 [K07293; EC 3.1.3.48]
  PAK1 (533729): serine/threonine-protein kinase PAK 1 [K04409; EC 2.7.11.1]
  FGF18 (533929): fibroblast growth factor 18 precursor [K04358]
  MAPK9 (534125): mitogen-activated protein kinase 9 [K04440; EC 2.7.11.24]
  PAK3 (534526): serine/threonine-protein kinase PAK 3 [K05733; EC 2.7.11.1]
  AKT2 (534923): RAC-beta serine/threonine-protein kinase [K04456; EC 2.7.11.1]
  GRB2 (535298): growth factor receptor-bound protein 2 [K04364]
  GNB5 (535365): guanine nucleotide-binding protein subunit beta-5 [K04539]
  PLA2G6 (535381): 85/88 kDa calcium-independent phospholipase A2 isoform X1 [K16343; EC 3.1.1.4]
  TIAM1 (536517): rho guanine nucleotide exchange factor TIAM1 isoform X1 [K05731]
  FGF5 (536771): fibroblast growth factor 5 precursor [K04358]
  MAPK10 (537631): mitogen-activated protein kinase 10 isoform 2 [K04440; EC 2.7.11.24]
  SOS1 (537682): son of sevenless homolog 1 isoform X1 [K03099]
  GRIN2B (537804): glutamate receptor ionotropic, NMDA 2B precursor [K05210]
  RALA (538477): ras-related protein Ral-A [K07834]
  HTR7 (538510): 5-hydroxytryptamine receptor 7 isoform X1 [K04163]
  FGF20 (539083): fibroblast growth factor 20 [K04358]
  RAB5B (539150): ras-related protein Rab-5B [K07888]
  PAK6 (539224): serine/threonine-protein kinase PAK 6 [K05735; EC 2.7.11.1]
  CALML4 (539277): calmodulin-like protein 4 [K02183]
  PAK4 (539742): serine/threonine-protein kinase PAK 4 [K05734; EC 2.7.11.1]
  RAB5A (539764): ras-related protein Rab-5A [K07887]
  RASSF5 (539767): ras association domain-containing protein 5 [K08015]
  MAPK8 (539941): mitogen-activated protein kinase 8 [K04440; EC 2.7.11.24]
  RASAL3 (540027): RAS protein activator like-3 [K17634]
  GAB1 (540085): GRB2-associated-binding protein 1 [K09593]
  PDGFB (540106): platelet-derived growth factor subunit B precursor [K17386]
  ETS1 (540313): protein C-ets-1 [K02678]
  FGF6 (540317): fibroblast growth factor 6 [K04358]
  TGFA (540388): protransforming growth factor alpha isoform X1 [K08774]
  RASAL2 (540692): ras GTPase-activating protein nGAP isoform X6 [K17633]
  FGF16 (540758): fibroblast growth factor 16 [K04358]
  EFNA3 (540776): ephrin-A3 precursor [K05462]
  MRAS (540803): ras-related protein M-Ras [K07831]
  ABL1 (540876): tyrosine-protein kinase ABL1 [K06619; EC 2.7.10.2]
  KRAS (541140): GTPase KRas [K07827]
  PLA2G2F (541294): group IIF secretory phospholipase A2 [K01047; EC 3.1.1.4]
  FGF9 (613731): fibroblast growth factor 9 [K04358]
  RAB5C (613749): ras-related protein Rab-5C [K07889]
  PDGFC (613787): platelet-derived growth factor C isoform X1 [K05450]
  GNG10 (613930): guanine nucleotide-binding protein G(I)/G(S)/G(O) subunit gamma-10 [K04545]
  613966: group 10 secretory phospholipase A2 isoform X2 [K01047; EC 3.1.1.4]
  614402: phospholipase A and acyltransferase 3 [K16817; EC 3.1.1.32, 3.1.1.4]
  EFNA2 (614453): ephrin-A2 precursor [K05462]
  PLA2G5 (614911): phospholipase A2 group V precursor [K01047; EC 3.1.1.4]
  BAD (615013): bcl2-associated agonist of cell death [K02158]
  615045: phospholipase A2, membrane associated [K01047; EC 3.1.1.4]
  EFNA4 (615879): ephrin-A4 precursor [K05462]
  NFKB1 (616115): nuclear factor NF-kappa-B p105 subunit [K02580]
  RRAS (616503): ras-related protein R-Ras [K07829]
  EFNA5 (616742): ephrin-A5 precursor [K05462]
  FGF7 (616885): fibroblast growth factor 7 precursor [K04358]
  CALM1 (617095): calmodulin-1 [K02183]
  KSR2 (617325): kinase suppressor of Ras 2 [K18529; EC 2.7.11.1]
  CALML6 (617412): LOW QUALITY PROTEIN: calmodulin-like protein 6 [K02183]
  BDNF (617701): brain-derived neurotrophic factor precursor [K04355]
  ANGPT4 (617915): angiopoietin-4 precursor [K05467]
  618367: uncharacterized protein LOC618367 [K16817; EC 3.1.1.32, 3.1.1.4]
  GNG7 (618399): guanine nucleotide-binding protein G(I)/G(S)/G(O) subunit gamma-7 [K04543]
  GNG8 (618470): guanine nucleotide-binding protein G(I)/G(S)/G(O) subunit gamma-8 [K04544]
  FGF4 (618474): fibroblast growth factor 4 precursor [K04358]
  FGF3 (618481): fibroblast growth factor 3 [K04358]
  RALGAPA1 (618573): ral GTPase-activating protein subunit alpha-1 isoform X6 [K25768]
  FOXO4 (618793): forkhead box protein O4 [K12358]
  RAC3 (619066): ras-related C3 botulinum toxin substrate 3 [K07861]
  FGF21 (785576): fibroblast growth factor 21 [K22429]
  ELK1 (786886): ETS domain-containing protein Elk-1 [K04375]
  RALGAPB (787596): ral GTPase-activating protein subunit beta isoform X3 [K25769]
  789148: ras-related protein Rap-1b [K07836]
  SYNGAP1 (790307): ras/Rap GTPase-activating protein SynGAP [K17631]

[Compounds on the reference map, across all species]
GDP; GTP; Calcium cation; Diacylglycerol; 3',5'-Cyclic AMP; D-myo-Inositol 1,4,5-trisphosphate; Phosphatidylinositol-3,4,5-trisphosphate

[Related pathways]
  MAPK signaling pathway; Rap1 signaling pathway; Calcium signaling pathway; Endocytosis; PI3K-Akt signaling pathway; T cell receptor signaling pathway; Long-term potentiation; Regulation of actin cytoskeleton

[References]
  Karnoub AE and Weinberg RA. Ras oncogenes: split personalities. Nat Rev Mol Cell Biol 9:517-31 (2008) doi:10.1038/nrm2438
  Malumbres M and Barbacid M. RAS oncogenes: the first 30 years. Nat Rev Cancer 3:459-65 (2003) doi:10.1038/nrc1097
  Cox AD and Der CJ. Ras history: The saga continues. Small GTPases 1:2-27 (2010) doi:10.4161/sgtp.1.1.12178
  Cox AD and Der CJ. Ras family signaling: therapeutic targeting. Cancer Biol Ther 1:599-606 (2002) doi:10.4161/cbt.306
  Rajalingam K et al. Ras oncogenes and their downstream targets. Biochim Biophys Acta 1773:1177-95 (2007) doi:10.1016/j.bbamcr.2007.01.012
  Schubbert S et al. Hyperactive Ras in developmental disorders and cancer. Nat Rev Cancer 7:295-308 (2007) doi:10.1038/nrc2109
  Poulogiannis G et al. RAS signalling in the colorectum in health and disease. Cell Commun Adhes 19:1-9 (2012) doi:10.3109/15419061.2011.649380
  Berndt N et al. Targeting protein prenylation for cancer therapy. Nat Rev Cancer 11:775-91 (2011) doi:10.1038/nrc3151
  Overmeyer JH and Maltese WA. Death pathways triggered by activated Ras in cancer cells. Front Biosci (Landmark Ed) 16:1693-713 (2011) doi:10.2741/3814
  Rodriguez-Viciana P et al. Cancer targets in the Ras pathway. Cold Spring Harb Symp Quant Biol 70:461-7 (2005) doi:10.1101/sqb.2005.70.044
  Cox AD and Der CJ. The dark side of Ras: regulation of apoptosis. Oncogene 22:8999-9006 (2003) doi:10.1038/sj.onc.1207111
  Braun BS and Shannon K. Targeting Ras in myeloid leukemias. Clin Cancer Res 14:2249-52 (2008) doi:10.1158/1078-0432.CCR-07-1005
  Pino MS and Chung DC. The chromosomal instability pathway in colon cancer. Gastroenterology 138:2059-72 (2010) doi:10.1053/j.gastro.2009.12.065
  Schrader JW et al. Activation of small GTPases of the Ras and Rho family by growth factors active on mast cells. Mol Immunol 38:1181-6 (2002) doi:10.1016/S0161-5890(02)00060-3
  Ahearn IM et al. Regulating the regulator: post-translational modification of RAS. Nat Rev Mol Cell Biol 13:39-51 (2012) doi:10.1038/nrm3255
  Ehrhardt GR et al. A novel potential effector of M-Ras and p21 Ras negatively regulates p21 Ras-mediated gene induction and cell growth. Oncogene 20:188-97 (2001) doi:10.1038/sj.onc.1204053
  Goldfinger LE et al. RLIP76 (RalBP1) is an R-Ras effector that mediates adhesion-dependent Rac activation and cell migration. J Cell Biol 174:877-88 (2006) doi:10.1083/jcb.200603111
  Kortum RL et al. Ras and extracellular signal-regulated kinase signaling in thymocytes and T cells. Trends Immunol 34:259-68 (2013) doi:10.1016/j.it.2013.02.004
  Roberts DM et al. A vascular gene trap screen defines RasGRP3 as an angiogenesis-regulated gene required for the endothelial response to phorbol esters. Mol Cell Biol 24:10515-28 (2004) doi:10.1128/MCB.24.24.10515-10528.2004
  Reuther GW and Der CJ. The Ras branch of small GTPases: Ras family members don't fall far from the tree. Curr Opin Cell Biol 12:157-65 (2000) doi:10.1016/S0955-0674(99)00071-X
  Fernandez-Medarde A and Santos E. The RasGrf family of mammalian guanine nucleotide exchange factors. Biochim Biophys Acta 1815:170-88 (2011) doi:10.1016/j.bbcan.2010.11.001
  Iwashita S and Song SY. RasGAPs: a crucial regulator of extracellular stimuli for homeostasis of cellular functions. Mol Biosyst 4:213-22 (2008) doi:10.1039/b716357f
  Ory S and Morrison DK. Signal transduction: implications for Ras-dependent ERK signaling. Curr Biol 14:R277-8 (2004) doi:10.1016/j.cub.2004.03.023
  Matheny SA and White MA. Signaling threshold regulation by the Ras effector IMP. J Biol Chem 284:11007-11 (2009) doi:10.1074/jbc.R800082200
  Lemmon MA and Schlessinger J. Cell signaling by receptor tyrosine kinases. Cell 141:1117-34 (2010) doi:10.1016/j.cell.2010.06.011
  Skaper SD. The neurotrophin family of neurotrophic factors: an overview. Methods Mol Biol 846:1-12 (2012) doi:10.1007/978-1-61779-536-7_1
  Apken LH and Oeckinghaus A. The RAL signaling network: Cancer and beyond. Int Rev Cell Mol Biol 361:21-105 (2021) doi:10.1016/bs.ircmb.2020.10.005
